AGORA2 Peptostreptococcus anaerobius 653 L: Valine, leucine, and isoleucine metabolism
Organism: Peptostreptococcus anaerobius 653 L
13 reactions and 4 genes.
Reactions are grouped by the subsystem they have in other AGORA2 strains.

reaction | equation | compartment | EC | gene rule | PMID
acyl-CoA dehydrogenase (Isobutiryl-CoA) | 2 isobutyryl-CoA(4-) + O2 → 2 2-Methylprop-2-enoyl-CoA + 2 H2O | cytoplasm | 1.3.8.1 | HMPREF0631_RS05380 or acrC [HMPREF0631_RS05960] or acdB [HMPREF0631_RS02675] | -
Leucine Transaminase | 2-Oxoglutarate + L-leucine ⇌ 4-methyl-2-oxopentanoate + L-glutamate | cytoplasm | 2.6.1.42, 2.6.1.6, 2.6.1.67 | - | -
2-oxoisovalerate dehydrogenase (acylating; 4-methyl-2-oxopentaoate) | 4-methyl-2-oxopentanoate + CoA + NAD+ ⇌ CO2 + Isovaleryl-CoA + NADH | cytoplasm | 1.2.1.25 | - | -
3-Methylbutanoyl-CoA:(acceptor) 2,3-oxidoreductase | FAD + Isovaleryl-CoA ⇌ 3-methylbut-2-enoyl-CoA(4-) + FADH2 | cytoplasm | 1.3.8.4 | - | -
Methylcrotonyl-CoA carboxylase ireversible | 3-methylbut-2-enoyl-CoA(4-) + ATP + Bicarbonate → trans-3-methylglutaconyl-CoA(5-) + ADP + H+ + phosphate | cytoplasm | 6.4.1.4 | - | -
(S)-3-Hydroxy-3-methylglutaryl-CoA hydro-lyase | Hydroxymethylglutaryl-CoA ⇌ trans-3-methylglutaconyl-CoA(5-) + H2O | cytoplasm | 4.2.1.18 | - | -
L-leucine:NAD+ oxidoreductase(deaminating) irreversible | H2O + L-leucine + NAD+ → 4-methyl-2-oxopentanoate + H+ + NADH + Ammonium | cytoplasm | - | - | -
ile-L[c]:nad[c]+ oxidoreductase(deaminating) | H2O + L-isoleucine + NAD+ ⇌ 3-methyl-2-oxopentanoate + H+ + NADH + Ammonium | cytoplasm | 1.4.1.9 | - | -
2-oxoisovalerate dehydrogenase (acylating; 3-methyl-2-oxopentanoate) | 3-methyl-2-oxopentanoate + CoA + NAD+ → 2-methylbutanoyl-CoA(4-) + CO2 + NADH | cytoplasm | 1.2.1.25 | - | -
(S)-2-methylbutanoyl-CoA:oxygen 2,3-oxidoreductase | 2 2-methylbutanoyl-CoA(4-) + O2 → 2 2-methylcrotonoyl-CoA(4-) + 2 H2O | cytoplasm | 1.3.8.1 | acdB [HMPREF0631_RS02675] or HMPREF0631_RS05380 or acrC [HMPREF0631_RS05960] | -
3-oxoacid CoA-transferase (Succinyl-CoA: acetoacetate) | Acetoacetate + Succinyl-CoA ⇌ Acetoacetyl-CoA + Succinate | cytoplasm | 2.8.3.5 | - | -
L-Valine carboxy-lyase | H+ + L-valine ⇌ CO2 + Isobutylamine | cytoplasm | - | HMPREF0631_RS03345 | -
Valine oxidation by gut bacteria | 4 H2O + 5 L-valine → CO2 + H+ + 6 Isobutyrate, 2-Methylpropanoate + 5 Ammonium | cytoplasm | - | - | -